CDP-diacylglycerol biosynthesis in Cellulomonas flavigena DSM 20109

Class: Phospholipid metabolism. Proteins placed by automatic annotation (unreviewed entries).

Sub-pathway: CDP-diacylglycerol from sn-glycerol 3-phosphate
Step 3 of 3: phosphatidate cytidylyltransferase (EC 2.7.7.41). Genes: Cfla_1488 (D5UD49)
  a 1,2-diacyl-sn-glycero-3-phosphate + CTP + H(+) = a CDP-1,2-diacyl-sn-glycerol + diphosphate [RHEA:16229]
